Pathway: Butanoate metabolism - Hymenobacter cellulosivorans
KEGG pathway hcf00650
Organism: Hymenobacter cellulosivorans (Prokaryotes > Bacteria > Bacteroidota > Hymenobacter)
Projected from a reference pathway through KEGG orthologs, so not all of it need apply to this organism.
Only part of this genome's gene assignments is listed here.
Class: Metabolism > Carbohydrate metabolism

## Reactions
- Acetyl-CoA <=> Acetoacetyl-CoA. 2 Acetyl-CoA <=> CoA + Acetoacetyl-CoA (R00238, EC 2.3.1.9). Catalysed by acetyl-CoA C-acetyltransferase: MUN80_15790.
- (S)-3-Hydroxy-3-methylglutaryl-CoA => Acetoacetate + Acetyl-CoA. (S)-3-Hydroxy-3-methylglutaryl-CoA <=> Acetyl-CoA + Acetoacetate (R01360, EC 4.1.3.4). Catalysed by hydroxymethylglutaryl-CoA lyase: MUN80_17150.
- Succinate semialdehyde => Succinate. Succinate semialdehyde + NAD+ + H2O <=> Succinate + NADH + H+ (R00713, EC 1.2.1.16). Catalysed by succinate-semialdehyde dehydrogenase / glutarate-semialdehyde dehydrogenase: MUN80_16225.
- Succinate semialdehyde => Succinate. Succinate semialdehyde + NADP+ + H2O <=> Succinate + NADPH + H+ (R00714, EC 1.2.1.16, 1.2.1.79). Catalysed by succinate-semialdehyde dehydrogenase / glutarate-semialdehyde dehydrogenase: MUN80_16225.
- Acetoacetate <=> Acetoacetyl-CoA. Succinyl-CoA + Acetoacetate <=> Succinate + Acetoacetyl-CoA (R00410, EC 2.8.3.5). Catalysed by 3-oxoacid CoA-transferase subunit A: MUN80_23795; 3-oxoacid CoA-transferase subunit B: MUN80_23805.
- Succinate <=> Fumarate. Quinone + Succinate <=> Hydroquinone + Fumarate (R02164, EC 1.3.5.1). Catalysed by succinate dehydrogenase iron-sulfur subunit: MUN80_12330.
- Pyruvate => (S)-2-Acetolactate. (S)-2-Acetolactate + CO2 <=> 2 Pyruvate (R00226, EC 2.2.1.6). Catalysed by acetolactate synthase I/II/III large subunit: ilvB (MUN80_25675); acetolactate synthase I/III small subunit: ilvN (MUN80_25670).
- Butanoyl-CoA => Crotonoyl-CoA. Butanoyl-CoA + FAD <=> FADH2 + Crotonoyl-CoA (R01175, EC 1.3.8.1). Catalysed by butyryl-CoA dehydrogenase: MUN80_01410.
- Crotonoyl-CoA <=> (S)-3-Hydroxybutanoyl-CoA. (S)-3-Hydroxybutanoyl-CoA <=> Crotonoyl-CoA + H2O (R03026, EC 4.2.1.150). Catalysed by short-chain-enoyl-CoA hydratase: MUN80_01685.
- (S)-3-Hydroxybutanoyl-CoA <=> Acetoacetyl-CoA. (S)-3-Hydroxybutanoyl-CoA + NAD+ <=> Acetoacetyl-CoA + NADH + H+ (R01975, EC 1.1.1.35). Catalysed by 3-hydroxyacyl-CoA dehydrogenase: MUN80_07340.
- (S)-3-Hydroxybutanoyl-CoA <=> Acetoacetyl-CoA. (S)-3-Hydroxybutanoyl-CoA + NADP+ <=> Acetoacetyl-CoA + NADPH + H+ (R01976, EC 1.1.1.157). Catalysed by 3-hydroxybutyryl-CoA dehydrogenase: MUN80_11230, MUN80_17500.
